Malonyl-CoA biosynthesis in Phaeomoniella chlamydospora

Class: Lipid metabolism. Proteins placed by automatic annotation (unreviewed entries).

Sub-pathway: malonyl-CoA from acetyl-CoA
Step 1 of 1: biotin carboxylase (EC 6.3.4.14); acetyl-CoA carboxylase (EC 6.4.1.2). Genes: UCRPC4_g01822 (A0A0G2GQB3)
  N(6)-biotinyl-L-lysyl-[protein] + hydrogencarbonate + ATP = N(6)-carboxybiotinyl-L-lysyl-[protein] + ADP + phosphate + H(+) [RHEA:13501]
  hydrogencarbonate + acetyl-CoA + ATP = malonyl-CoA + ADP + phosphate + H(+) [RHEA:11308]
